Histidine biosynthesis in Flocculibacter collagenilyticus SM1988

Genome GCF_016469335.1 (Gammaproteobacteria); 10 of 11 orthologous groups present.

- PrsA, Phosphoribosylpyrophosphate synthetase (COG0462; EC 2.7.6.1): HUU81_RS12910 (WP_199609335.1, 315 aa), HUU81_RS13200 (WP_199609409.1, 293 aa)
  D-ribose 5-phosphate + ATP = 5-phospho-alpha-D-ribose 1-diphosphate + AMP + H(+)
- HisG, ATP phosphoribosyltransferase (COG0040; EC 2.4.2.17): HUU81_RS06780 (WP_199611479.1, 299 aa)
  1-(5-phospho-beta-D-ribosyl)-ATP + diphosphate = 5-phospho-alpha-D-ribose 1-diphosphate + ATP
- HisI2, Phosphoribosyl-ATP pyrophosphohydrolase (COG0140; EC 3.6.1.31): HUU81_RS06745 (WP_199611472.1, 205 aa)
  1-(5-phospho-beta-D-ribosyl)-ATP + H2O = 1-(5-phospho-beta-D-ribosyl)-5'-AMP + diphosphate + H(+)
- HisI1, Phosphoribosyl-AMP cyclohydrolase (COG0139; EC 3.5.4.19): HUU81_RS06745 (WP_199611472.1, 205 aa)
  1-(5-phospho-beta-D-ribosyl)-5'-AMP + H2O = 1-(5-phospho-beta-D-ribosyl)-5-[(5-phospho-beta-D-ribosylamino)methylideneamino]imidazole-4-carboxamide
- HisA, Phosphoribosylformimino-5-aminoimidazole carboxamide ribonucleotide (ProFAR) isomerase (COG0106; EC 5.3.1.16): HUU81_RS06755 (WP_199611474.1, 245 aa)
  1-(5-phospho-beta-D-ribosyl)-5-[(5-phospho-beta-D-ribosylamino)methylideneamino]imidazole-4-carboxamide = 5-[(5-phospho-1-deoxy-D-ribulos-1-ylimino)methylamino]-1-(5-phospho-beta-D-ribosyl)imidazole-4-carboxamide
- HisF, Imidazole glycerol-phosphate, synthase subunit (COG0107; EC 4.3.2.10): HUU81_RS06750 (WP_199611473.1, 276 aa)
  5-[(5-phospho-1-deoxy-D-ribulos-1-ylimino)methylamino]-1-(5-phospho-beta-D-ribosyl)imidazole-4-carboxamide + L-glutamine = D-erythro-1-(imidazol-4-yl)glycerol 3-phosphate + 5-amino-1-(5-phospho-beta-D-ribosyl)imidazole-4-carboxamide + L-glutamate + H(+)
- HisH, Imidazole glycerol-phosphate synthase, glutamine amidotransferase subunit (COG0118; EC 4.3.2.10): HUU81_RS06760 (WP_199611475.1, 206 aa)
  5-[(5-phospho-1-deoxy-D-ribulos-1-ylimino)methylamino]-1-(5-phospho-beta-D-ribosyl)imidazole-4-carboxamide + L-glutamine = D-erythro-1-(imidazol-4-yl)glycerol 3-phosphate + 5-amino-1-(5-phospho-beta-D-ribosyl)imidazole-4-carboxamide + L-glutamate + H(+)
- HisB2, Imidazole glycerol-phosphate dehydratase (COG0131; EC 4.2.1.19): HUU81_RS06765 (WP_199611476.1, 384 aa)
  D-erythro-1-(imidazol-4-yl)glycerol 3-phosphate = 3-(imidazol-4-yl)-2-oxopropyl phosphate + H2O
- HisB1/GmhB, Histidinol phosphatase, HAD superfamily (COG0241; EC 3.1.3.15): HUU81_RS01010 (WP_199610401.1, 183 aa), HUU81_RS06765 (WP_199611476.1, 384 aa)
  L-histidinol phosphate + H2O = L-histidinol + phosphate
- HisD, Histidinol dehydrogenase (COG0141; EC 1.1.1.23): HUU81_RS06775 (WP_199611478.1, 452 aa)
  L-histidinol + 2 NAD(+) + H2O = L-histidine + 2 NADH + 3 H(+)
Not found in this genome: HIS2 (COG1387)
